A KEGG organism pathway
Organism: Kwoniella bestiolae (Eukaryotes > Fungi > Basidiomycetes > Tremellomycetes)
Genes are placed on KEGG's reference pathway by orthology. The organism may not use every step.

Reaction sequence 1 (genes listed for only part of it)
1. L-Lysine => N6-(L-1,3-Dicarboxypropyl)-L-lysine. N6-(L-1,3-Dicarboxypropyl)-L-lysine + NADP+ + H2O <=> L-Lysine + 2-Oxoglutarate + NADPH + H+ (R00716, EC 1.5.1.8). Catalysed by alpha-aminoadipic semialdehyde synthase: I302_105871 (30209394).
2. N6-(L-1,3-Dicarboxypropyl)-L-lysine <=> L-2-Aminoadipate 6-semialdehyde. N6-(L-1,3-Dicarboxypropyl)-L-lysine + NAD+ + H2O <=> L-Glutamate + L-2-Aminoadipate 6-semialdehyde + NADH + H+ (R02313, EC 1.5.1.9). Catalysed by alpha-aminoadipic semialdehyde synthase: I302_105871.
3. L-2-Aminoadipate 6-semialdehyde => L-2-Aminoadipate. L-2-Aminoadipate 6-semialdehyde + NAD+ + H2O <=> L-2-Aminoadipate + NADH + H+ (R03102, EC 1.2.1.31). Catalysed by aldehyde dehydrogenase family 7 member A1: I302_103007 (30206102). Alternatively: L-2-Aminoadipate 6-semialdehyde + NADP+ + H2O <=> L-2-Aminoadipate + NADPH + H+ (R03103, EC 1.2.1.31). Catalysed by aldehyde dehydrogenase family 7 member A1: I302_103007.
4. L-2-Aminoadipate <=> 2-Oxoadipate. Reaction R01939. No gene is listed for this step.
5. 2-Oxoadipate + Enzyme N6-(lipoyl)lysine => [Dihydrolipoyllysine-residue succinyltransferase] S-glutaryldihydrolipoyllysine. 2-Oxoadipate + Enzyme N6-(lipoyl)lysine <=> [Dihydrolipoyllysine-residue succinyltransferase] S-glutaryldihydrolipoyllysine + CO2 (R01940, EC 1.2.4.-). Catalysed by 2-oxoadipate dehydrogenase E1 component: I302_101928 (30205010). Alternatively: 2-Oxoadipate + Thiamin diphosphate <=> 4-Carboxy-1-hydroxybutyryl-ThPP + CO2 (R13166, EC 1.2.4.-). Catalysed by 2-oxoadipate dehydrogenase E1 component: I302_101928. Then: 4-Carboxy-1-hydroxybutyryl-ThPP + Enzyme N6-(lipoyl)lysine <=> [Dihydrolipoyllysine-residue succinyltransferase] S-glutaryldihydrolipoyllysine + Thiamin diphosphate (R13167, EC 1.2.4.-). Catalysed by 2-oxoadipate dehydrogenase E1 component: I302_101928.
6. [Dihydrolipoyllysine-residue succinyltransferase] S-glutaryldihydrolipoyllysine => Glutaryl-CoA. Glutaryl-CoA + Enzyme N6-(dihydrolipoyl)lysine <=> CoA + [Dihydrolipoyllysine-residue succinyltransferase] S-glutaryldihydrolipoyllysine (R02571, EC 2.3.1.61). Catalysed by 2-oxoglutarate dehydrogenase E2 component (dihydrolipoamide succinyltransferase): I302_105354 (30213037).
* Alternative to steps 5-6: 2-Oxoadipate => Glutaryl-CoA. 2-Oxoadipate + CoA + NAD+ <=> Glutaryl-CoA + CO2 + NADH + H+ (R01933, EC 1.2.1.-). Catalysed by dihydrolipoyl dehydrogenase: I302_100684 (30208458); 2-oxoglutarate dehydrogenase E2 component (dihydrolipoamide succinyltransferase): I302_105354; 2-oxoadipate dehydrogenase E1 component: I302_101928.
7. New starting compound: Enzyme N6-(dihydrolipoyl)lysine => Enzyme N6-(lipoyl)lysine. Enzyme N6-(dihydrolipoyl)lysine + NAD+ <=> Enzyme N6-(lipoyl)lysine + NADH + H+ (R07618, EC 1.8.1.4). Catalysed by dihydrolipoyl dehydrogenase: I302_100684.
8. From the product of step 6: Glutaryl-CoA => Crotonoyl-CoA. Glutaryl-CoA + Electron-transferring flavoprotein <=> Crotonoyl-CoA + Reduced electron-transferring flavoprotein + CO2 (R02488, EC 1.3.8.6). Catalysed by glutaryl-CoA dehydrogenase: I302_109011 (30212552).
9. Crotonoyl-CoA => (S)-3-Hydroxybutanoyl-CoA. (S)-3-Hydroxybutanoyl-CoA <=> Crotonoyl-CoA + H2O (R03026, EC 4.2.1.17). Catalysed by enoyl-CoA hydratase: I302_106313 (30209836).
10. (S)-3-Hydroxybutanoyl-CoA <=> Acetoacetyl-CoA. (S)-3-Hydroxybutanoyl-CoA + NAD+ <=> Acetoacetyl-CoA + NADH + H+ (R01975, EC 1.1.1.35). Catalysed by 3-hydroxyacyl-CoA dehydrogenase: I302_108251 (30211782), I302_107944 (30212091).

Further reactions
* 5-Oxopentanoate <=> Glutarate. 5-Oxopentanoate + NAD+ + H2O <=> Glutarate + NADH + H+ (R02401, EC 1.2.1.20). Catalysed by succinate-semialdehyde dehydrogenase / glutarate-semialdehyde dehydrogenase: I302_100572 (30208346), I302_100712 (30208486).
* Acetoacetyl-CoA => Acetyl-CoA. 2 Acetyl-CoA <=> CoA + Acetoacetyl-CoA (R00238, EC 2.3.1.9). Catalysed by acetyl-CoA C-acetyltransferase: I302_102347 (30205439).
* L-Lysine => N6-(L-1,3-Dicarboxypropyl)-L-lysine. N6-(L-1,3-Dicarboxypropyl)-L-lysine + NAD+ + H2O <=> L-Lysine + 2-Oxoglutarate + NADH + H+ (R00715, EC 1.5.1.7). Catalysed by saccharopine dehydrogenase (NAD+, L-lysine forming): I302_106554 (30210583).
* N6-(L-1,3-Dicarboxypropyl)-L-lysine <=> L-2-Aminoadipate 6-semialdehyde. N6-(L-1,3-Dicarboxypropyl)-L-lysine + NADP+ + H2O <=> L-Glutamate + L-2-Aminoadipate 6-semialdehyde + NADPH + H+ (R02315, EC 1.5.1.10). Catalysed by spermidine synthase / saccharopine dehydrogenase (NADP+, L-glutamate-forming): I302_107401 (30211259).
* L-Pipecolate => (S)-2,3,4,5-Tetrahydropyridine-2-carboxylate. L-Pipecolate + Oxygen <=> (S)-2,3,4,5-Tetrahydropyridine-2-carboxylate + Hydrogen peroxide (R02204, EC 1.5.3.7). Catalysed by sarcosine oxidase / L-pipecolate oxidase: I302_101809 (30204888), I302_102514 (30205603), I302_105580 (30209098), I302_106149 (30209671), I302_106386 (30209909), I302_106507 (30210634), I302_106440 (30210702), I302_109203 (30212748).
* Protein lysine => Protein N6-methyl-L-lysine. Protein lysine + S-Adenosyl-L-methionine <=> Protein N6-methyl-L-lysine + S-Adenosyl-L-homocysteine (R03875, EC 2.1.1.354, 2.1.1.357, 2.1.1.359, 2.1.1.360). Catalysed by [histone H3]-lysine4 N-trimethyltransferase SETD1: I302_106800 (30210333); [histone H3]-lysine79 N-trimethyltransferase: I302_103969 (30207074); [histone H3]-lysine36 N-dimethyltransferase SETMAR: I302_102253 (30205341); [histone H3]-lysine36 N-trimethyltransferase: I302_108436 (30211589).
* Protein N6-methyl-L-lysine => Protein N6,N6-dimethyl-L-lysine. S-Adenosyl-L-methionine + Protein N6-methyl-L-lysine <=> S-Adenosyl-L-homocysteine + Protein N6,N6-dimethyl-L-lysine (R04866, EC 2.1.1.354, 2.1.1.357, 2.1.1.359, 2.1.1.360, 2.1.1.362). Catalysed by [histone H3]-lysine4 N-trimethyltransferase SETD1: I302_106800; [histone H3]-lysine79 N-trimethyltransferase: I302_103969; [histone H4]-N-methyl-L-lysine20 N-methyltransferase: I302_104262 (30207369); [histone H3]-lysine36 N-dimethyltransferase SETMAR: I302_102253; [histone H3]-lysine36 N-trimethyltransferase: I302_108436.
* Protein N6,N6-dimethyl-L-lysine => Protein N6,N6,N6-trimethyl-L-lysine. S-Adenosyl-L-methionine + Protein N6,N6-dimethyl-L-lysine <=> S-Adenosyl-L-homocysteine + Protein N6,N6,N6-trimethyl-L-lysine (R04867, EC 2.1.1.354, 2.1.1.359, 2.1.1.360). Catalysed by [histone H3]-lysine4 N-trimethyltransferase SETD1: I302_106800; [histone H3]-lysine79 N-trimethyltransferase: I302_103969; [histone H3]-lysine36 N-trimethyltransferase: I302_108436.
* N6,N6,N6-Trimethyl-L-lysine => (3S)-3-Hydroxy-N6,N6,N6-trimethyl-L-lysine. N6,N6,N6-Trimethyl-L-lysine + 2-Oxoglutarate + Oxygen <=> (3S)-3-Hydroxy-N6,N6,N6-trimethyl-L-lysine + Succinate + CO2 (R03451, EC 1.14.11.8). Catalysed by trimethyllysine dioxygenase: I302_101023 (30208798).
* 4-Trimethylammoniobutanal => 4-Trimethylammoniobutanoate. 4-Trimethylammoniobutanal + NAD+ + H2O <=> 4-Trimethylammoniobutanoate + NADH + H+ (R03283, EC 1.2.1.3). Catalysed by aldehyde dehydrogenase (NAD+): I302_102644 (30205733), I302_100006 (30207777), I302_101050 (30208825), I302_107229 (30211435), I302_108567 (30211459), I302_107929 (30212106); aldehyde dehydrogenase family 7 member A1: I302_103007.
* 4-Trimethylammoniobutanoate => Carnitine. 4-Trimethylammoniobutanoate + 2-Oxoglutarate + Oxygen <=> Carnitine + Succinate + CO2 (R02397, EC 1.14.11.1). Catalysed by gamma-butyrobetaine dioxygenase: I302_103376 (30206476).

This pathway is Lysine degradation - Kwoniella bestiolae.
KEGG pathway kbi00310
Class: Metabolism > Amino acid metabolism
